Organism: Oryza sativa Japonica Group
Source: MapMan bin assignment (MapMan store resource 541)

Genes assigned to this bin (1):
- LOC4339160 (Calcium and calcium/calmodulin-dependent serine/threonine-protein kinase)

MapMan bin: External stimuli response > symbiont > common symbiotic signalling pathway (CSSP) > CCaMK-IPD3 kinase complex > component CCaMK
Identifier: 26.10.1.5.1
Parent bin: External stimuli response > symbiont > common symbiotic signalling pathway (CSSP) > CCaMK-IPD3 kinase complex
